Chorismate biosynthesis in Sinorhizobium alkalisoli

Class: Metabolic intermediate biosynthesis. Proteins placed by automatic annotation (unreviewed entries).

Sub-pathway: chorismate from D-erythrose 4-phosphate and phosphoenolpyruvate
Step 2 of 7: 3-dehydroquinate synthase (EC 4.2.3.4). Genes: aroB (A8M32_15225, A0A1E3VC10)
  7-phospho-2-dehydro-3-deoxy-D-arabino-heptonate = 3-dehydroquinate + phosphate [RHEA:21968]
Step 3 of 7: 3-dehydroquinate dehydratase (EC 4.2.1.10). Genes: aroQ (A8M32_23515, A0A1E3V795), aroQ (A8M32_11575, A0A1E3VE72), aroQ (A8M32_04955, A0A1E3VFL8)
  3-dehydroquinate = 3-dehydroshikimate + H2O [RHEA:21096]
Step 4 of 7: shikimate dehydrogenase (NADP(+)) (EC 1.1.1.25). Genes: A8M32_25250 (A0A1E3V4I7), aroE (A8M32_13440, A0A1E3VBS0), aroE (A8M32_11565, A0A1E3VCV6)
  shikimate + NADP(+) = 3-dehydroshikimate + NADPH + H(+) [RHEA:17737]
Step 5 of 7: shikimate kinase (EC 2.7.1.71). Genes: aroK (A8M32_15220, A0A1E3VAT8), aroK (A8M32_08695, A0A1E3VDX9)
  shikimate + ATP = 3-phosphoshikimate + ADP + H(+) [RHEA:13121]
Step 6 of 7: 3-phosphoshikimate 1-carboxyvinyltransferase (EC 2.5.1.19). Genes: aroA (A8M32_18575, A0A1E3VBB6)
  3-phosphoshikimate + phosphoenolpyruvate = 5-O-(1-carboxyvinyl)-3-phosphoshikimate + phosphate [RHEA:21256]
Step 7 of 7: chorismate synthase (EC 4.2.3.5). Genes: aroC (A8M32_21245, A0A1E3V782)
  5-O-(1-carboxyvinyl)-3-phosphoshikimate = chorismate + phosphate [RHEA:21020]
